Folate biosynthesis in Candidatus Fermentimicrarchaeum limneticum

Genome GCA_013426015.1 (Other_Archaea); 1 of 9 orthologous groups present.

- FolC, Folylpolyglutamate synthase/Dihydrofolate synthase (COG0285; EC 6.3.2.12;EC 6.3.2.17): Sv326_1125 (QLJ53300.1, 427 aa)
Not found in this genome: FolE (COG0302), FolE2 (COG1469), NIF3 (COG0327), PhoA (COG1785), FolB (COG1539), FolK (COG0801), FolP (COG0294), FolA (COG0262)
